A KEGG organism pathway
Organism: Cuniculiplasma divulgatum (Prokaryotes > Archaea > Thermoplasmatota > Cuniculiplasma)
Genes are placed on KEGG's reference pathway by orthology. The organism may not use every step.

## Genes
  CPM_1546: preprotein translocase subunit SecY [K03076]
  CPM_0428: signal recognition particle receptor FtsY [K03110]
  CPM_0327: signal recognition particle subunit SRP54 [K03106; EC 3.6.5.4]
  CPM_1692: twin-arginine translocase subunit TatA [K03116]
  CPM_1693: twin-arginine translocase subunit TatC [K03118]

The pathway described above: Bacterial secretion system - Cuniculiplasma divulgatum
KEGG pathway cdiv03070
Class: Environmental Information Processing > Membrane transport

Gram-negative bacteria secrete a wide range of proteins whose functions include biogenesis of organelles, such as pilli and flagella, nutrient acquisition, virulence, and efflux of drugs and other toxins. Six distinct secretion systems have been shown to mediate protein export through the inner and outer membranes of Gram-negative bacteria. These pathways are highly conserved throughout the Gram-negative bacterial species. In Gram-positive bacteria, secreted proteins are commonly translocated across the single membrane by the Sec pathway or the two-arginine (Tat) pathway.
